Carbohydrate-active enzymes of one genome, by CAZy family (locus or protein name [GenBank protein]).
Glycoside Hydrolases (GH) in 41 proteins; GlycosylTransferases (GT) in 39 proteins; Polysaccharide Lyases (PL) in 4 proteins; Carbohydrate Esterases (CE) in 5 proteins; Auxiliary Activitys (AA) in 1 proteins; Carbohydrate-Binding Modules (CBM) in 7 proteins

GH3
  PSH77_08345 (NagZ) [WLG58519.1]
  PSH77_06180 [WLG58102.1]
  PSH77_07590 (BglX) [WLG58378.1]
GH8
  PSH77_01500 (BcsZ) [WLG57211.1]
GH13
  PSH77_24975 (TreC) [WLG55882.1]
  PSH77_15545 [WLG54105.1]
  PSH77_13075 (TreS) [WLG59420.1]
  PSH77_15335 (TreS) [WLG54067.1]
  PSH77_13070 [WLG59419.1]
GH15
  PSH77_10245 [WLG58874.1]
GH17
  PSH77_09410 [WLG58727.1]
GH17+GT2
  PSH77_06900 [WLG58243.1]
GH19
  PSH77_14925 [WLG53993.1]
  PSH77_06550 [WLG58175.1]
GH23
  PSH77_24955 (MltF) [WLG55878.1]
  PSH77_22545 [WLG55425.1]
  PSH77_08280 [WLG58507.1]
  PSH77_08905 [WLG58626.1]
GH23+CBM50+CBM50
  PSH77_12460 [WLG59304.1]
GH39
  PSH77_10175 [WLG58860.1]
GH50
  PSH77_07250 [WLG58312.1]
GH68
  PSH77_11105 [WLG59042.1]
GH73
  PSH77_21775 (FlgJ) [WLG55276.1]
GH77
  PSH77_15540 (MalQ) [WLG54104.1]
GH102
  PSH77_28190 [WLG56490.1]
GH103
  PSH77_26700 [WLG56210.1]
  PSH77_26735 (MltB) [WLG56216.1]
GH166+CE21
  PSH77_01405 [WLG57194.1]
GH186
  PSH77_01845 [WLG57277.1]
  PSH77_06650 [WLG58193.1]
GHnc
  PSH77_10630 [WLG58948.1]
  PSH77_19890 [WLG54923.1]
  PSH77_04295 [WLG57739.1]
  PSH77_01055 [WLG57126.1]
  PSH77_16570 [WLG54300.1]
  PSH77_23250 (MltG) [WLG55558.1]
  PSH77_26730 [WLG56215.1]
GT2
  PSH77_00740 (PgaC) [WLG57068.1]
  PSH77_05550 (Alg8) [WLG57980.1]
  PSH77_02180 [WLG57342.1]
  PSH77_14445 (ArnC) [WLG59678.1]
  PSH77_10195 [WLG58864.1]
  PSH77_15575 [WLG54111.1]
  PSH77_01850 (MdoH) [WLG57278.1]
  PSH77_14250 [WLG59644.1]
  PSH77_01490 (BcsA) [WLG57209.1]
GT4
  PSH77_08755 [WLG58599.1]
  PSH77_10165 [WLG58858.1]
  PSH77_02375 [WLG57379.1]
  PSH77_01430 (PelF) [WLG57199.1]
  PSH77_25550 [WLG55992.1]
  PSH77_10180 [WLG58861.1]
  PSH77_02335 [WLG57371.1]
  PSH77_02400 [WLG57384.1]
  PSH77_10170 [WLG58859.1]
  PSH77_08725 (fragment) [WLG58593.1]
GT5
  PSH77_15530 (GlgA) [WLG54102.1]
GT9
  PSH77_02325 (WaaF) [WLG57369.1]
  PSH77_02330 (WaaC) [WLG57370.1]
GT19
  PSH77_07015 (LpxB) [WLG58266.1]
GT28
  PSH77_05315 (MurG) [WLG57935.1]
GT30
  PSH77_02465 (WaaA) [WLG57397.1]
GT35
  PSH77_01730 [WLG57255.1]
GT51
  PSH77_30400 (PbpC) [WLG56906.1]
  PSH77_02045 [WLG57316.1]
  PSH77_03165 (PbpC) [WLG57534.1]
  PSH77_28500 (MtgA) [WLG56549.1]
  PSH77_25880 (MrcB) [WLG56053.1]
GT83
  PSH77_14460 (ArnT) [WLG59681.1]
  PSH77_18785 (ArnT) [WLG54721.1]
GT104
  PSH77_09025 (EarP) [WLG58650.1]
GT119
  PSH77_05310 (FtsW) [WLG57934.1]
GT121
  PSH77_02410 [WLG57386.1]
GTnc
  PSH77_12995 [WLG59404.1]
  PSH77_02390 [WLG57382.1]
PL1
  PSH77_11100 [WLG59041.1]
PL5
  PSH77_05520 [WLG57974.1]
PL7
  PSH77_28125 [WLG56477.1]
PLnc
  PSH77_08750 [WLG58598.1]
CE4
  PSH77_21285 (PuuE) [WLG55180.1]
CE4+GH153
  PSH77_00735 (PgaB) [WLG57067.1]
CE9
  PSH77_24910 (NagA) [WLG55869.1]
CE11
  PSH77_05345 (LpxC) [WLG57941.1]
AA10
  PSH77_13140 [WLG59433.1]
CBM48+GH13
  PSH77_15555 (GlgX) [WLG54107.1]
  PSH77_13080 (GlgB) [WLG59421.1]
  PSH77_15535 (TreZ) [WLG54103.1]
CBM50
  PSH77_02595 [WLG57423.1]
  PSH77_07100 [WLG58282.1]
  PSH77_01300 (LysM) [WLG57173.1]

Name of this entry: Pseudomonas extremorientalis FP1754.